Lipopolysaccharide Biosynthesis / Recycling in Actinomyces urinae Marseille P2225
Subsystem of EMBL GEMs Actinomyces urinae Marseille P2225, a genome-scale metabolic model of Actinomyces urinae Marseille P2225. It holds 14 reactions and 1 gene.
The model file names no subsystems; reactions are grouped by the subsystem or pathway that their identifiers have in BiGG, VMH, KEGG or MetaCyc, so a group may be only a fragment of its pathway.

- D-Arabinose 5-phosphate + H2O + Phosphoenolpyruvate -> 3-Deoxy-D-manno-octulosonate 8-phosphate + Phosphate in the cytosol. 3-deoxy -D-manno-octulosonic -acid 8-phosphate synthase (EC 2.5.1.55), no gene assigned.
- H2O + 3-Deoxy-D-manno-octulosonate 8-phosphate -> 3-Deoxy-D-manno-2-octulosonate + Phosphate in the cytosol. 3-deoxy-manno-octulosonate-8-phosphatase (EC 3.1.3.45), no gene assigned.
- (R)-3-Hydroxytetradecanoyl-[acyl-carrier protein] + UDP-N-acetyl-D-glucosamine <-> Acyl carrier protein + UDP-3-O-(3-hydroxytetradecanoyl)-N-acetylglucosamine in the cytosol. UDP-N-acetylglucosamine acyltransferase (EC 2.3.1.129), no gene assigned.
- H2O + UDP-3-O-(3-hydroxytetradecanoyl)-N-acetylglucosamine -> Acetate + UDP-3-O-(3-hydroxytetradecanoyl)-D-glucosamine in the cytosol. UDP-3-O-acetylglucosamine deacetylase (EC 3.5.1.108), no gene assigned.
- (R)-3-Hydroxytetradecanoyl-[acyl-carrier protein] + UDP-3-O-(3-hydroxytetradecanoyl)-D-glucosamine -> Acyl carrier protein + H+ + UDP-2,3-bis(3-hydroxytetradecanoyl)glucosamine in the cytosol. UDP-3-O-(3-hydroxymyristoyl)glucosamine acyltransferase (EC 2.3.1.191), no gene assigned.
- 2,3-Bis(3-hydroxytetradecanoyl)-beta-D-glucosaminyl 1-phosphate + UDP-2,3-bis(3-hydroxytetradecanoyl)glucosamine -> H+ + Lipid A Disaccharide + UDP in the cytosol. Lipid A disaccaride synthase (EC 2.4.1.182), no gene assigned.
- ATP + Lipid A Disaccharide -> ADP + H+ + 2,3,2'3'-Tetrakis(beta-hydroxymyristoyl)-D-glucosaminyl-1,6-beta-D-glucosamine 1,4'-bisphosphate in the cytosol. Tetraacyldisaccharide 4'kinase (EC 2.7.1.130), no gene assigned.
- CMP-3-deoxy-D-manno-octulosonate + 2,3,2'3'-Tetrakis(beta-hydroxymyristoyl)-D-glucosaminyl-1,6-beta-D-glucosamine 1,4'-bisphosphate -> CMP + H+ + KDO-lipid IV(A) in the cytosol. 3-deoxy-D-manno-octulosonic acid transferase (EC 2.4.99.12), no gene assigned.
- CMP-3-deoxy-D-manno-octulosonate + KDO-lipid IV(A) -> CMP + H+ + KDO(2)-lipid IV(A) in the cytosol. 3-deoxy-D-manno-octulosonic acid transferase (EC 2.4.99.13), no gene assigned.
- Dodecanoyl-ACP (n-C12:0ACP) + KDO(2)-lipid IV(A) -> Acyl carrier protein + KDO(2)-lipid IV(A) with laurate in the cytosol. Endotoxin Synthesis (lauroyl transferase) (EC 2.3.1.241), no gene assigned.
- KDO(2)-lipid IV(A) with laurate + Myristoyl-ACP (n-C14:0ACP) -> Acyl carrier protein + KDO(2)-lipid (A) in the cytosol. Endotoxin Synthesis (myristoyl transferase) (EC 2.3.1.243), no gene assigned.
- ATP [cytosol] + H2O [cytosol] + KDO(2)-lipid (A) [cytosol] -> ADP [cytosol] + H+ [cytosol] + Phosphate [cytosol] + KDO(2)-lipid (A) [periplasm]. Lipid A transport via ABC system (periplasm), encoded by WP_072344251.1.
- KDO(2)-lipid (A) [periplasm] -> KDO(2)-lipid (A) [extracellular space]. Lipid A transport via vector (periplasm to extracellular), no gene assigned.
- H2O + UDP-2,3-bis(3-hydroxytetradecanoyl)glucosamine -> 2 H+ + 2,3-Bis(3-hydroxytetradecanoyl)-beta-D-glucosaminyl 1-phosphate + UMP in the cytosol. UDP-sugar hydrolase (EC 3.6.1.54), no gene assigned.